Protein biosynthesis > ribosome biogenesis > rRNA biosynthesis > ITS2 rRNA removal
Capsicum annuum, MapMan bin assignment (PLAZA 5.0)

Identifier: 17.1.1.9
Parent bin: Protein biosynthesis > ribosome biogenesis > rRNA biosynthesis
Child terms with annotated genes: Protein biosynthesis > ribosome biogenesis > rRNA biosynthesis > ITS2 rRNA removal > pre-rRNA cleavage factor (LAS1) (2); Protein biosynthesis > ribosome biogenesis > rRNA biosynthesis > ITS2 rRNA removal > polynucleotide kinase (GRC3) (1); Protein biosynthesis > ribosome biogenesis > rRNA biosynthesis > ITS2 rRNA removal > rRNA processing factor (APUM24) (2)

Protein biosynthesis > ribosome biogenesis > rRNA biosynthesis > ITS2 rRNA removal > pre-rRNA cleavage factor (LAS1) (2):
CAN.G1514.1 CAN.G437.19

Protein biosynthesis > ribosome biogenesis > rRNA biosynthesis > ITS2 rRNA removal > polynucleotide kinase (GRC3) (1):
CAN.G999.3

Protein biosynthesis > ribosome biogenesis > rRNA biosynthesis > ITS2 rRNA removal > rRNA processing factor (APUM24) (2):
CAN.G1132.3 CAN.G14.7
